Biosynthesis of unsaturated fatty acids - Luteibacter aegosomatis
KEGG pathway laeg01040
Organism: Luteibacter aegosomatis (Prokaryotes > Bacteria > other Gammaproteobacteria > Luteibacter)
Derived from the reference map by orthology, which does not show that the pathway is active here.
Only part of this genome's gene assignments is listed here.
Class: Metabolism > Lipid metabolism

[Reactions]
Palmitoyl-CoA => Hexadecanoic acid. Palmitoyl-CoA + H2O <=> CoA + Hexadecanoic acid (R01274, EC 3.1.2.20). Catalysed by acyl-CoA thioesterase II: tesB (L2Y94_14715).
